A KEGG organism pathway
Organism: Roseburia faecis (Prokaryotes > Bacteria > Clostridia > Roseburia)
The steps and any description are KEGG's general ones. This genome's genes are matched to them by orthology.

Reaction sequence 1
1. Pyruvate => (S)-2-Acetolactate. (S)-2-Acetolactate + CO2 <=> 2 Pyruvate (R00226, EC 2.2.1.6). Catalysed by acetolactate synthase I/II/III large subunit: ilvB (ACIRUI_04825), ilvB (ACIRUI_05435), ACIRUI_13485; acetolactate synthase I/III small subunit: ilvN (ACIRUI_03680), ilvN (ACIRUI_05430).
2. (S)-2-Acetolactate <=> 3-Hydroxy-3-methyl-2-oxobutanoic acid (R05071, EC 1.1.1.86). Catalysed by ketol-acid reductoisomerase: ilvC (ACIRUI_03675).
3. 3-Hydroxy-3-methyl-2-oxobutanoic acid <=> (R)-2,3-Dihydroxy-3-methylbutanoate. (R)-2,3-Dihydroxy-3-methylbutanoate + NADP+ <=> 3-Hydroxy-3-methyl-2-oxobutanoic acid + NADPH + H+ (R04440, EC 1.1.1.86). Catalysed by ketol-acid reductoisomerase: ilvC.
  Alternative to steps 2-3: (S)-2-Acetolactate => (R)-2,3-Dihydroxy-3-methylbutanoate. (R)-2,3-Dihydroxy-3-methylbutanoate + NADP+ <=> (S)-2-Acetolactate + NADPH + H+ (R04439, EC 1.1.1.86). Catalysed by ketol-acid reductoisomerase: ilvC.
4. (R)-2,3-Dihydroxy-3-methylbutanoate => 3-Methyl-2-oxobutanoic acid. (R)-2,3-Dihydroxy-3-methylbutanoate <=> 3-Methyl-2-oxobutanoic acid + H2O (R04441, EC 4.2.1.9). Catalysed by dihydroxy-acid dehydratase: ilvD (ACIRUI_04830).
5. 3-Methyl-2-oxobutanoic acid => L-Valine. L-Valine + 2-Oxoglutarate <=> 3-Methyl-2-oxobutanoic acid + L-Glutamate (R01214, EC 2.6.1.42). Catalysed by branched-chain amino acid aminotransferase: ACIRUI_16575.
6. New starting compound: 2-Oxobutanoate => (S)-2-Aceto-2-hydroxybutanoate. Pyruvate + 2-Oxobutanoate <=> (S)-2-Aceto-2-hydroxybutanoate + CO2 (R08648, EC 2.2.1.6). Catalysed by acetolactate synthase I/II/III large subunit: ilvB, ACIRUI_13485; acetolactate synthase I/III small subunit: ilvN.
7. (S)-2-Aceto-2-hydroxybutanoate <=> (R)-3-Hydroxy-3-methyl-2-oxopentanoate (R05069, EC 1.1.1.86). Catalysed by ketol-acid reductoisomerase: ilvC.
8. (R)-3-Hydroxy-3-methyl-2-oxopentanoate <=> (R)-2,3-Dihydroxy-3-methylpentanoate. (R)-2,3-Dihydroxy-3-methylpentanoate + NADP+ <=> (R)-3-Hydroxy-3-methyl-2-oxopentanoate + NADPH + H+ (R05068, EC 1.1.1.86). Catalysed by ketol-acid reductoisomerase: ilvC.
9. (R)-2,3-Dihydroxy-3-methylpentanoate => (S)-3-Methyl-2-oxopentanoic acid. (R)-2,3-Dihydroxy-3-methylpentanoate <=> (S)-3-Methyl-2-oxopentanoic acid + H2O (R05070, EC 4.2.1.9). Catalysed by dihydroxy-acid dehydratase: ilvD.
10. (S)-3-Methyl-2-oxopentanoic acid => L-Isoleucine. L-Isoleucine + 2-Oxoglutarate <=> (S)-3-Methyl-2-oxopentanoic acid + L-Glutamate (R02199, EC 2.6.1.42). Catalysed by branched-chain amino acid aminotransferase: ACIRUI_16575.

Reaction sequence 2
1. 3-Methyl-2-oxobutanoic acid + Acetyl-CoA => alpha-Isopropylmalate. alpha-Isopropylmalate + CoA <=> Acetyl-CoA + 3-Methyl-2-oxobutanoic acid + H2O (R01213, EC 2.3.3.13). Catalysed by 2-isopropylmalate synthase: ACIRUI_05305.
2. alpha-Isopropylmalate <=> (2R,3S)-3-Isopropylmalate. alpha-Isopropylmalate <=> 2-Isopropylmaleate + H2O (R03968, EC 4.2.1.33). Catalysed by 3-isopropylmalate/(R)-2-methylmalate dehydratase large subunit: leuC (ACIRUI_03650); 3-isopropylmalate/(R)-2-methylmalate dehydratase small subunit: leuD (ACIRUI_03645). Then: (2R,3S)-3-Isopropylmalate <=> 2-Isopropylmaleate + H2O (R04001, EC 4.2.1.33). Catalysed by 3-isopropylmalate/(R)-2-methylmalate dehydratase large subunit: leuC; 3-isopropylmalate/(R)-2-methylmalate dehydratase small subunit: leuD.
3. (2R,3S)-3-Isopropylmalate => 4-Methyl-2-oxopentanoate. (2R,3S)-3-Isopropylmalate + NAD+ <=> (2S)-2-Isopropyl-3-oxosuccinate + NADH + H+ (R04426, EC 1.1.1.85). Catalysed by 3-isopropylmalate dehydrogenase: leuB (ACIRUI_04835). Then: 4-Methyl-2-oxopentanoate + CO2 <=> (2S)-2-Isopropyl-3-oxosuccinate (R01652). Non-enzymatic.

Reaction sequence 3 (genes listed for only part of it)
1. Pyruvate => (R)-2-Methylmalate. Reaction R07399. No gene is listed for this step.
2. (R)-2-Methylmalate => 2-Methylmaleate. (R)-2-Methylmalate <=> 2-Methylmaleate + H2O (R03896, EC 4.2.1.35). Catalysed by 3-isopropylmalate/(R)-2-methylmalate dehydratase large subunit: leuC; 3-isopropylmalate/(R)-2-methylmalate dehydratase small subunit: leuD.
3. 2-Methylmaleate => D-erythro-3-Methylmalate. 2-Methylmaleate + H2O <=> D-erythro-3-Methylmalate (R03898, EC 4.2.1.35). Catalysed by 3-isopropylmalate/(R)-2-methylmalate dehydratase large subunit: leuC; 3-isopropylmalate/(R)-2-methylmalate dehydratase small subunit: leuD.
4. D-erythro-3-Methylmalate => 2-Oxobutanoate. 2-Oxobutanoate + CO2 + NADH + H+ <=> D-erythro-3-Methylmalate + NAD+ (R00994, EC 1.1.1.85). Catalysed by 3-isopropylmalate dehydrogenase: leuB.

Further reactions
  L-Threonine => 2-Oxobutanoate. L-Threonine <=> 2-Oxobutanoate + Ammonia (R00996, EC 4.3.1.19). Catalysed by threonine dehydratase: ilvA (ACIRUI_01470).
  L-Leucine <=> 4-Methyl-2-oxopentanoate. L-Leucine + 2-Oxoglutarate <=> 4-Methyl-2-oxopentanoate + L-Glutamate (R01090, EC 2.6.1.42). Catalysed by branched-chain amino acid aminotransferase: ACIRUI_16575.

The pathway described above: Valine, leucine and isoleucine biosynthesis - Roseburia faecis
KEGG pathway rfc00290
Class: Metabolism > Amino acid metabolism

Modules complete in this genome
  Valine/isoleucine biosynthesis, pyruvate => valine / 2-oxobutanoate => isoleucine (M00019)
  Isoleucine biosynthesis, threonine => 2-oxobutanoate => isoleucine (M00570)
  Leucine biosynthesis, 2-oxoisovalerate => 2-oxoisocaproate (M00432)
